L-arginine biosynthesis in Marinomonas spartinae

Class: Amino-acid biosynthesis. Proteins placed by automatic annotation (unreviewed entries).

Sub-pathway: N(2)-acetyl-L-ornithine from L-glutamate
Step 1 of 4: amino-acid N-acetyltransferase (EC 2.3.1.1). Genes: argA (MSP8886_02416, A0A1A8TGS4)
  L-glutamate + acetyl-CoA = N-acetyl-L-glutamate + CoA + H(+) [RHEA:24292]
Step 1 of 4: amino-acid N-acetyltransferase (EC 2.3.1.1); glutamate N-acetyltransferase (EC 2.3.1.35). Genes: argJ (MSP8886_01679, A0A1A8TCP8)
  L-glutamate + acetyl-CoA = N-acetyl-L-glutamate + CoA + H(+) [RHEA:24292]
  N(2)-acetyl-L-ornithine + L-glutamate = N-acetyl-L-glutamate + L-ornithine [RHEA:15349]
Step 2 of 4: acetylglutamate kinase (EC 2.7.2.8). Genes: argB (MSP8886_00641, A0A1A8T364)
  N-acetyl-L-glutamate + ATP = N-acetyl-L-glutamyl 5-phosphate + ADP [RHEA:14629]
Step 3 of 4: N-acetyl-gamma-glutamyl-phosphate reductase (EC 1.2.1.38). Genes: argC (MSP8886_02270, A0A1A8TFN3)
  N-acetyl-L-glutamate 5-semialdehyde + phosphate + NADP(+) = N-acetyl-L-glutamyl 5-phosphate + NADPH + H(+) [RHEA:21588]
Step 4 of 4: acetylornithine transaminase (EC 2.6.1.11). Genes: aruC (MSP8886_02425, A0A1A8TI60)
  N(2)-acetyl-L-ornithine + 2-oxoglutarate = N-acetyl-L-glutamate 5-semialdehyde + L-glutamate [RHEA:18049]

Sub-pathway: carbamoyl phosphate from bicarbonate
Step 1 of 1: carbamoyl-phosphate synthase (glutamine-hydrolyzing) (EC 6.3.5.5). Genes: carA_3 (MSP8886_04063, A0A1A8TTZ6)
  hydrogencarbonate + L-glutamine + 2 ATP + H2O = carbamoyl phosphate + L-glutamate + 2 ADP + phosphate + 2 H(+) [RHEA:18633]
  L-glutamine + H2O = L-glutamate + NH4(+) [RHEA:15889]
Step 1 of 1: carbamoyl-phosphate synthase (glutamine-hydrolyzing) (EC 6.3.5.5); carbamoyl-phosphate synthase (ammonia) (EC 6.3.4.16). Genes: carB (MSP8886_04064, A0A1A8TUL1)
  hydrogencarbonate + L-glutamine + 2 ATP + H2O = carbamoyl phosphate + L-glutamate + 2 ADP + phosphate + 2 H(+) [RHEA:18633]
  hydrogencarbonate + NH4(+) + 2 ATP = carbamoyl phosphate + 2 ADP + phosphate + 2 H(+) [RHEA:18029]

Sub-pathway: L-arginine from L-ornithine and carbamoyl phosphate
Step 2 of 3: argininosuccinate synthase (EC 6.3.4.5). Genes: argG (MSP8886_03804, A0A1A8TRF9)
  L-citrulline + L-aspartate + ATP = 2-(N(omega)-L-arginino)succinate + AMP + diphosphate + H(+) [RHEA:10932]
Step 3 of 3: argininosuccinate lyase (EC 4.3.2.1). Genes: argH1 (MSP8886_02630, A0A1A8TI64)
  2-(N(omega)-L-arginino)succinate = fumarate + L-arginine [RHEA:24020]
